Organism: Streptomyces caatingaensis. Proteins placed by automatic annotation (unreviewed entries).

Sub-pathway: D-ribose 5-phosphate from beta-D-ribopyranose
Step 2 of 2: ribokinase (EC 2.7.1.15). Genes: rbsK (AC230_22150, A0A0K9XB44)
  D-ribose + ATP = D-ribose 5-phosphate + ADP + H(+) [RHEA:13697]

Pathway: D-ribose degradation (carbohydrate metabolism) in Streptomyces caatingaensis.
